Cysteine biosynthesis in Micropruina glycogenica

Genome GCF_900289045.1 (Actinomycetota); 5 of 8 orthologous groups present.

- CysN, Sulfate adenylyltransferase large subunit (COG2895; EC 2.7.7.4): MPLG2_RS01700 (WP_105184650.1, 441 aa)
  sulfate + ATP + H(+) = adenosine 5'-phosphosulfate + diphosphate
- CysH, Phosphoadenylyl sulfate (PAPS) reductase (COG0175; EC 1.8.4.8): MPLG2_RS18775 (WP_173909643.1, 313 aa)
  [thioredoxin]-disulfide + sulfite + adenosine 3',5'-bisphosphate + 2 H(+) = [thioredoxin]-dithiol + 3'-phosphoadenylyl sulfate
- CysI, Sulfite reductase beta subunit (hemoprotein) (COG0155; EC 1.8.1.2): MPLG2_RS01710 (WP_105184652.1, 565 aa)
  hydrogen sulfide + 3 NADP(+) + 3 H2O = sulfite + 3 NADPH + 4 H(+)
- CysE, Serine acetyltransferase (COG1045; EC 2.3.1.30): MPLG2_RS00495 (WP_158680744.1, 190 aa), MPLG2_RS10495 (WP_173909659.1, 172 aa), MPLG2_RS16210 (WP_105187043.1, 258 aa)
  L-serine + acetyl-CoA = O-acetyl-L-serine + CoA
- CysK, Cysteine synthase (COG0031; EC 2.5.1.47): MPLG2_RS10485 (WP_105186079.1, 309 aa), MPLG2_RS12320 (WP_231935644.1, 343 aa), MPLG2_RS16075 (WP_105187021.1, 358 aa)
  O-acetyl-L-serine + hydrogen sulfide = L-cysteine + acetate
Not found in this genome: MET3 (COG2046), CysC (COG0529), CysJ (COG0369)
